N-acetylneuraminate degradation in Paenibacillus lautus

Class: Amino-sugar metabolism. Proteins placed by automatic annotation (unreviewed entries).

Sub-pathway: D-fructose 6-phosphate from N-acetylneuraminate
Step 3 of 5: N-acylglucosamine-6-phosphate 2-epimerase (EC 5.1.3.9). Genes: nanE (D5F53_26915, A0A385TSE0), nanE (D5F53_25595, A0A385TTL5)
  an N-acyl-D-glucosamine 6-phosphate = an N-acyl-D-mannosamine 6-phosphate [RHEA:23932]
Step 5 of 5: glucosamine-6-phosphate deaminase (EC 3.5.99.6). Genes: nagB (D5F53_22385, A0A385TU47)
  alpha-D-glucosamine 6-phosphate + H2O = beta-D-fructose 6-phosphate + NH4(+) [RHEA:12172]
